Gut microbiome atlas model msp_1841: Pyrimidine metabolism
Organism: unclassified Alistipes (metagenomic species pangenome msp_1841)
49 reactions.
The model file names no subsystems; reactions are grouped by the subsystem or pathway that their identifiers have in BiGG, VMH, KEGG or MetaCyc, so a group may be only a fragment of its pathway.

1. rxn00107, EC 2.7.4.6
   ATP + 2'-Deoxy-5-hydroxymethylcytidine-5'-diphosphate ⇌ ADP + 2'-Deoxy-5-hydroxymethylcytidine-5'-triphosphate  (cytosol)

2. ATP:nucleoside-diphosphate phosphatransferase (rxn00117), EC 2.7.4.6
   ATP + UDP ⇌ ADP + UTP  (cytosol)

3. UTP:cytidine 5'-phosphotransferase (rxn00368), EC 2.7.1.48
   UTP + Cytidine → UDP + CMP  (cytosol)

4. UTP:ammonia ligase(ADP-forming) (rxn00410), EC 6.3.4.2
   ATP + NH3 + UTP ⇌ ADP + Phosphate + CTP + 2 H+  (cytosol)

5. CTP pyrophosphohydrolase (rxn00367), EC 3.6.1.8
   H2O + CTP → PPi + CMP  (cytosol)

6. ATP:nucleoside-diphosphate phosphatransferase (rxn00409), EC 2.7.4.6
   ATP + CDP ⇌ ADP + CTP  (cytosol)

7. UTP:ammonia ligase(ADP-forming) (rxn00412), EC 6.3.4.2
   H2O + ATP + L-Glutamine + UTP → ADP + Phosphate + L-Glutamate + CTP + 2 H+  (cytosol)

8. Uridine triphosphate pyrophosphohydrolase (rxn00463), EC 3.6.1.8, 3.6.1.19
   H2O + UTP → PPi + UMP  (cytosol)

9. ATP:nucleoside-phosphate phosphotransferase (rxn00119), EC 2.7.4.4, 2.7.4.14, 2.7.4.22, 2.7.4.-
   ATP + UMP ⇌ ADP + UDP  (cytosol)

10. Uridine 5'-monophosphate phosphohydrolase (rxn00708), EC 3.1.3.5, 3.1.3.5
   H2O + UMP → Phosphate + H+ + Uridine  (cytosol)

11. ATP:uridine 5'-phosphotransferase (rxn00709), EC 2.7.1.48
   ATP + Uridine → ADP + UMP  (cytosol)

12. Orotidine-5'-phosphate carboxy-lyase (rxn00710), EC 4.1.1.23
   H+ + Orotidylic acid ⇌ CO2 + UMP  (cytosol)

13. UTP:uridine 5'-phosphotransferase (rxn00712), EC 2.7.1.48
   UTP + Uridine → UDP + UMP  (cytosol)

14. GTP:uridine 5'-phosphotransferase (rxn00713), EC 2.7.1.48
   GTP + Uridine → GDP + UMP  (cytosol)

15. ITP:uridine 5'-phosphotransferase (rxn00715), EC 2.7.1.48
   ITP + Uridine → IDP + UMP  (cytosol)

16. Uridine:orthophosphate ribosyltransferase (rxn01366), EC 2.4.2.2, 2.4.2.3
   Phosphate + H+ + Uridine ⇌ Uracil + Ribose 1-phosphate  (cytosol)

17. UMP:pyrophosphate phosphoribosyltransferase (rxn00711), EC 2.4.2.9
   Uracil + PRPP → PPi + UMP  (cytosol)

18. deoxyuridine:orthophosphate 2-deoxy-D-ribosyltransferase (rxn01799), EC 2.4.2.1, 2.4.2.4, 2.4.2.23, 2.4.2.2
   Phosphate + H+ + Deoxyuridine ⇌ Uracil + deoxyribose-1-phosphate  (cytosol)

19. dGTP:uridine 5'-phosphotransferase (rxn01370), EC 2.7.1.48
   dGTP + Uridine → UMP + dGDP  (cytosol)

20. dUTP:uridine 5'-phosphotransferase (rxn01679), EC 2.7.1.48
   Uridine + dUTP → UMP + dUDP  (cytosol)

21. ATP:dTMP phosphotransferase (rxn01517), EC 2.7.4.4, 2.7.4.9
   ATP + dUMP ⇌ ADP + dUDP  (cytosol)

22. ATP:nucleoside-diphosphate phosphatransferase (rxn01678), EC 2.7.4.6
   ATP + dUDP ⇌ ADP + dUTP  (cytosol)

23. dUTP nucleotidohydrolase (rxn01519), EC 3.6.1.19, 3.6.1.23
   H2O + dUTP → PPi + dUMP  (cytosol)

24. 5'-nucleotidase (dUMP) (rxn01521), EC 3.1.3.5, 3.1.3.5
   H2O + dUMP → Phosphate + H+ + Deoxyuridine  (cytosol)

25. ATP:deoxyuridine 5'-phosphotransferase (rxn01518), EC 2.7.1.21
   ATP + Deoxyuridine → ADP + dUMP  (cytosol)

26. dUTP:cytidine 5'-phosphotransferase (rxn01706), EC 2.7.1.48
   dUTP + Cytidine → CMP + dUDP  (cytosol)

27. Ribonucleotide reductase: UTP (rxn05236), EC 1.17.4.2
   UTP + trdrd → H2O + dUTP + trdox  (cytosol)

28. UDPglucose pyrophosphohydrolase (rxn00212), EC 3.6.1.8, 3.6.1.9, 3.6.1.45
   H2O + UDP-glucose → Glucose-1-phosphate + UMP  (cytosol)

29. Cytidine-5'-monophosphate phosphohydrolase (rxn00363), EC 3.1.3.5, 3.1.3.5
   H2O + CMP → Phosphate + H+ + Cytidine  (cytosol)

30. ATP:cytidine 5'-phosphotransferase (rxn00365), EC 2.7.1.48
   ATP + Cytidine → ADP + CMP  (cytosol)

31. GTP:cytidine 5'-phosphotransferase (rxn00369), EC 2.7.1.48
   GTP + Cytidine → GDP + CMP  (cytosol)

32. ITP:cytidine 5'-phosphotransferase (rxn00707), EC 2.7.1.48
   ITP + Cytidine → CMP + IDP  (cytosol)

33. Cytidine aminohydrolase (rxn01368), EC 3.5.4.5
   H2O + H+ + Cytidine → NH3 + Uridine  (cytosol)

34. dGTP:cytidine 5'-phosphotransferase (rxn01510), EC 2.7.1.48
   dGTP + Cytidine → CMP + dGDP  (cytosol)

35. ATP:CMP phosphotransferase (rxn00364), EC 2.7.4.14
   ATP + CMP ⇌ ADP + CDP  (cytosol)

36. Carbon-dioxide:L-glutamine amido-ligase (ADP-forming, (rxn00414), EC 6.3.5.5
   H2O + 2 ATP + L-Glutamine + H2CO3 → 2 ADP + Phosphate + L-Glutamate + H+ + Carbamoylphosphate  (cytosol)

37. Carbamoyl-phosphate:L-aspartate carbamoyltransferase (rxn01018), EC 2.1.3.2
   L-Aspartate + Carbamoylphosphate → Phosphate + 2 H+ + N-Carbamoyl-L-aspartate  (cytosol)

38. (S)-Dihydroorotate amidohydrolase (rxn01465), EC 3.5.2.3
   H2O + S-Dihydroorotate ⇌ H+ + N-Carbamoyl-L-aspartate  (cytosol)

39. (S)-Dihydroorotate:oxygen oxidoreductase (rxn01360), EC 1.3.3.1, 1.3.99.11
   O2 + S-Dihydroorotate → H2O2 + Orotate  (cytosol)

40. Orotidine-5'-phosphate:pyrophosphate phosphoribosyltransferase (rxn01362), EC 2.4.2.10
   PRPP + Orotate → PPi + Orotidylic acid  (cytosol)

41. ATP:dTMP phosphotransferase (rxn01513), EC 2.7.4.12, 2.7.4.9
   ATP + dTMP ⇌ ADP + dTDP  (cytosol)

42. Deoxycytidine aminohydrolase (rxn01800), EC 3.5.4.14, 3.5.4.5
   H2O + H+ + Deoxycytidine → NH3 + Deoxyuridine  (cytosol)

43. 2',3'-Cyclic UMP 3'-nucleotidohydrolase (rxn02522), EC 3.1.4.16
   H2O + 2',3'-Cyclic UMP → 3'-UMP  (cytosol)

44. Uridine 3'-monophosphate phosphohydrolase (rxn01367), EC 3.1.3.6
   H2O + 3'-UMP → Phosphate + H+ + Uridine  (cytosol)

45. 2',3'-Cyclic CMP 3'-nucleotidohydrolase (rxn02762), EC 3.1.4.16
   H2O + 2',3'-Cyclic CMP → 3'-CMP  (cytosol)

46. Cytidine 3'-phosphate phosphohydrolase (rxn01704), EC 3.1.3.6
   H2O + 3'-CMP → Phosphate + H+ + Cytidine  (cytosol)

47. TRDR (rxn05289), EC 1.6.4.5, 1.8.1.9
   NADP + trdrd → NADPH + H+ + trdox  (cytosol)

48. 2'-Deoxyuridine 5'-diphosphate:oxidized-thioredoxin (rxn06075), EC 1.17.4.1
   UDP + trdrd → H2O + dUDP + trdox  (cytosol)

49. (S)-dihydroorotate:quinone oxidoreductase (rxn14299), EC 1.3.5.2
   S-Dihydroorotate + Chinone → Orotate + Quinol  (cytosol)